FMN biosynthesis in Flavobacterium alvei

Class: Cofactor biosynthesis. Proteins placed by automatic annotation (unreviewed entries).

Sub-pathway: FMN from riboflavin (ATP route)
Step 1 of 1: riboflavin kinase (EC 2.7.1.26); FAD synthase (EC 2.7.7.2). Genes: C3L50_05620 (A0A2S5AC93)
  riboflavin + ATP = FMN + ADP + H(+) [RHEA:14357]
  FMN + ATP + H(+) = FAD + diphosphate [RHEA:17237]
